Organism: Aphis glycines. Proteins placed by automatic annotation (unreviewed entries).

Member: tRNA (guanine(46)-N(7))-methyltransferase (EC 2.1.1.33). Genes: AGLY_011002 (A0A6G0TC66)
  guanosine(46) in tRNA + S-adenosyl-L-methionine = N(7)-methylguanosine(46) in tRNA + S-adenosyl-L-homocysteine [RHEA:42708]
Other members. Genes: AGLY_000289 (A0A6G0U718)

Pathway: N(7)-methylguanine-tRNA biosynthesis (trna modification) in Aphis glycines.
